One subsystem of EMBL GEMs Thalassospira lucentensis MCCC 1A00383 DSM 14000, a genome-scale metabolic model of Thalassospira lucentensis MCCC 1A00383 DSM 14000: 20 reactions and 20 genes.
The model file names no subsystems; reactions are grouped by the subsystem or pathway that their identifiers have in BiGG, VMH, KEGG or MetaCyc, so a group may be only a fragment of its pathway.

1. Adenylosuccinate synthase, EC 6.3.4.4
   L-Aspartate + GTP + IMP => N6-(1,2-Dicarboxyethyl)-AMP + GDP + 2 H+ + Phosphate  (cytosol)
   Genes: WP_022730609.1

2. Adenylsuccinate lyase, EC 4.3.2.2
   N6-(1,2-Dicarboxyethyl)-AMP <=> AMP + Fumarate  (cytosol)
   Genes: WP_022733043.1

3. Adenylosuccinate lyase, EC 4.3.2.2
   (S)-2-[5-Amino-1-(5-phospho-D-ribosyl)imidazole-4-carboxamido]succinate <=> 5-Amino-1-(5-Phospho-D-ribosyl)imidazole-4-carboxamide + Fumarate  (cytosol)
   Genes: WP_022733043.1

4. Phosphoribosylaminoimidazolecarboxamide formyltransferase, EC 2.1.2.3
   10-Formyltetrahydrofolate + 5-Amino-1-(5-Phospho-D-ribosyl)imidazole-4-carboxamide <=> 5-Formamido-1-(5-phospho-D-ribosyl)imidazole-4-carboxamide + 5,6,7,8-Tetrahydrofolate  (cytosol)
   Genes: WP_033368884.1

5. IMP cyclohydrolase, EC 3.5.4.10
   H2O + IMP <=> 5-Formamido-1-(5-phospho-D-ribosyl)imidazole-4-carboxamide  (cytosol)
   Genes: WP_033368884.1

6. Phosphoribosylglycinamide formyltransferase, EC 2.1.2.2
   10-Formyltetrahydrofolate + N1-(5-Phospho-D-ribosyl)glycinamide <=> N2-Formyl-N1-(5-phospho-D-ribosyl)glycinamide + H+ + 5,6,7,8-Tetrahydrofolate  (cytosol)
   Genes: WP_022734241.1

7. Phosphoribosylformylglycinamidine synthase, EC 6.3.5.3
   ATP + N2-Formyl-N1-(5-phospho-D-ribosyl)glycinamide + L-Glutamine + H2O => ADP + 2-(Formamido)-N1-(5-phospho-D-ribosyl)acetamidine + L-Glutamate + H+ + Phosphate  (cytosol)
   Genes: WP_022733033.1 or WP_022733034.1

8. Phosphoribosylaminoimidazole synthase, EC 6.3.3.1
   ATP + 2-(Formamido)-N1-(5-phospho-D-ribosyl)acetamidine => ADP + 5-amino-1-(5-phospho-D-ribosyl)imidazole + 2 H+ + Phosphate  (cytosol)
   Genes: WP_022734242.1

9. Aspartate carbamoyltransferase, EC 2.1.3.2
   L-Aspartate + Carbamoyl phosphate => N-Carbamoyl-L-aspartate + H+ + Phosphate  (cytosol)
   Genes: WP_022730664.1

10. Dihydroorotase, EC 3.5.2.3
   (S)-Dihydroorotate + H2O <=> N-Carbamoyl-L-aspartate + H+  (cytosol)
   Genes: WP_022730663.1 or WP_022733569.1

11. CTP synthase (glutamine), EC 6.3.4.2
   ATP + L-Glutamine + H2O + UTP => ADP + CTP + L-Glutamate + 2 H+ + Phosphate  (cytosol)
   Genes: WP_022732343.1

12. Dihydoorotic acid dehydrogenase  irreversible, EC 1.3.99.11
   (S)-Dihydroorotate + O2 => Hydrogen peroxide + Orotate  (cytosol)

13. Orotate phosphoribosyltransferase, EC 2.4.2.10
   Orotidine 5'-phosphate + Diphosphate <=> Orotate + 5-Phospho-alpha-D-ribose 1-diphosphate  (cytosol)
   Genes: WP_028791713.1

14. Glutamine phosphoribosyldiphosphate amidotransferase, EC 2.4.2.14
   L-Glutamine + H2O + 5-Phospho-alpha-D-ribose 1-diphosphate => L-Glutamate + Diphosphate + 5-Phospho-beta-D-ribosylamine  (cytosol)
   Genes: WP_022730253.1

15. Phosphoribosylglycinamide synthase, EC 6.3.4.13
   ATP + Glycine + 5-Phospho-beta-D-ribosylamine <=> ADP + N1-(5-Phospho-D-ribosyl)glycinamide + H+ + Phosphate  (cytosol)
   Genes: WP_022734110.1 or WP_022734242.1

16. IMP dehydrogenase, EC 1.1.1.205
   H2O + IMP + NAD+ => H+ + NADH + Xanthosine 5'-phosphate  (cytosol)
   Genes: WP_022733211.1

17. GMP synthase, EC 6.3.5.2
   ATP + Ammonium + Xanthosine 5'-phosphate => AMP + GMP + 2 H+ + Diphosphate  (cytosol)
   Genes: WP_022731254.1 or WP_022733208.1 or WP_022734014.1

18. GMP synthase, EC 6.3.5.2
   ATP + L-Glutamine + H2O + Xanthosine 5'-phosphate => AMP + L-Glutamate + GMP + 2 H+ + Diphosphate  (cytosol)
   Genes: WP_022731254.1 or WP_022733208.1 or WP_022734014.1

19. Orotidine-5'-phosphate decarboxylase, EC 4.1.1.23
   H+ + Orotidine 5'-phosphate => CO2 + UMP  (cytosol)
   Genes: WP_022733994.1

20. Phosphoribosylaminoimidazolesuccinocarboxamide synthase, EC 6.3.2.6
   5-amino-1-(5-phospho-D-ribosyl)imidazole-4-carboxylate + L-Aspartate + ATP => (S)-2-[5-Amino-1-(5-phospho-D-ribosyl)imidazole-4-carboxamido]succinate + ADP + H+ + Phosphate  (cytosol)
   Genes: WP_022733036.1

Subsystem: Purine and Pyrimidine Biosynthesis